# RNA biosynthesis > RNA polymerase III-dependent transcription > TFIIIe transcription factor complex > component RPC34

Organism: Aquilegia oxysepala
Source: MapMan bin assignment (PLAZA 5.0)

Genes assigned to this bin (3):
- Aqoxy6G01949
- Aqoxy6G01956
- Aqoxy6G02090

Identifier: 15.4.5.2
Parent bin: RNA biosynthesis > RNA polymerase III-dependent transcription > TFIIIe transcription factor complex
